Receptor: NMBR
Organism: Sus scrofa
Protein name: Neuromedin-B receptor

Ligands in cell-cell communication lists:
GRP (Gastrin-releasing peptide): listed by ConnectomeDB2025; inferred from the human pair; PMID 10545285
NMB (Neuromedin-B): listed by ConnectomeDB2025; inferred from the human pair; PMID 10454496, 7838118, 8253343, 8392057